Organism: Chitiniphilus eburneus. Proteins placed by automatic annotation (unreviewed entries).

Sub-pathway: N(2)-acetyl-L-ornithine from L-glutamate
Step 1 of 4: amino-acid N-acetyltransferase (EC 2.3.1.1). Genes: argA (FAZ21_01695, A0A4U0QS08)
  L-glutamate + acetyl-CoA = N-acetyl-L-glutamate + CoA + H(+) [RHEA:24292]
Step 1 of 4: amino-acid N-acetyltransferase (EC 2.3.1.1); glutamate N-acetyltransferase (EC 2.3.1.35). Genes: argJ (FAZ21_00835, A0A4U0QBV1)
  L-glutamate + acetyl-CoA = N-acetyl-L-glutamate + CoA + H(+) [RHEA:24292]
  N(2)-acetyl-L-ornithine + L-glutamate = N-acetyl-L-glutamate + L-ornithine [RHEA:15349]
Step 2 of 4: acetylglutamate kinase (EC 2.7.2.8). Genes: argB (FAZ21_13355, A0A4U0PVW9)
  N-acetyl-L-glutamate + ATP = N-acetyl-L-glutamyl 5-phosphate + ADP [RHEA:14629]
Step 3 of 4: N-acetyl-gamma-glutamyl-phosphate reductase (EC 1.2.1.38). Genes: argC (FAZ21_10790, A0A4U0PYI9)
  N-acetyl-L-glutamate 5-semialdehyde + phosphate + NADP(+) = N-acetyl-L-glutamyl 5-phosphate + NADPH + H(+) [RHEA:21588]
Step 4 of 4: acetylornithine transaminase (EC 2.6.1.11). Genes: argD (FAZ21_13220, A0A4U0PWW6), astC (FAZ21_08525, A0A4U0Q1V8)
  N(2)-acetyl-L-ornithine + 2-oxoglutarate = N-acetyl-L-glutamate 5-semialdehyde + L-glutamate [RHEA:18049]

Sub-pathway: carbamoyl phosphate from bicarbonate
Step 1 of 1: carbamoyl-phosphate synthase (glutamine-hydrolyzing) (EC 6.3.5.5). Genes: carA (FAZ21_07040, A0A4U0Q3T7)
  hydrogencarbonate + L-glutamine + 2 ATP + H2O = carbamoyl phosphate + L-glutamate + 2 ADP + phosphate + 2 H(+) [RHEA:18633]
  L-glutamine + H2O = L-glutamate + NH4(+) [RHEA:15889]
Step 1 of 1: carbamoyl-phosphate synthase (glutamine-hydrolyzing) (EC 6.3.5.5); carbamoyl-phosphate synthase (ammonia) (EC 6.3.4.16). Genes: carB (FAZ21_07035, A0A4V5MT95)
  hydrogencarbonate + L-glutamine + 2 ATP + H2O = carbamoyl phosphate + L-glutamate + 2 ADP + phosphate + 2 H(+) [RHEA:18633]
  hydrogencarbonate + NH4(+) + 2 ATP = carbamoyl phosphate + 2 ADP + phosphate + 2 H(+) [RHEA:18029]

Sub-pathway: L-arginine from L-ornithine and carbamoyl phosphate
Step 1 of 3: ornithine carbamoyltransferase (EC 2.1.3.3). Genes: argF (FAZ21_09305, A0A4V5MRK7)
  carbamoyl phosphate + L-ornithine = L-citrulline + phosphate + H(+) [RHEA:19513]
Step 2 of 3: argininosuccinate synthase (EC 6.3.4.5). Genes: argG (FAZ21_09315, A0A4U0PZ06)
  L-citrulline + L-aspartate + ATP = 2-(N(omega)-L-arginino)succinate + AMP + diphosphate + H(+) [RHEA:10932]
Step 3 of 3: argininosuccinate lyase (EC 4.3.2.1). Genes: argH (FAZ21_03130, A0A4U0Q7Z1)
  2-(N(omega)-L-arginino)succinate = fumarate + L-arginine [RHEA:24020]

Pathway: L-arginine biosynthesis (amino-acid biosynthesis) in Chitiniphilus eburneus.
